Organism: Mus musculus (translated from human by orthology)
Evidence: text mining, prediction, high-throughput screens or automatic expansion of pathway diagrams; not curated as such by hand

Text-mined or predicted regulation:
Cebpe (CCAAT/enhancer-binding protein epsilon) induces transcription of [this gene product] [ExTRI; PMID 11169745]
Transcription factors without a cited paper, each regulates transcription of [this gene product]: Ahr, Ascl1, Batf, Bcl11a, Bcl6, Bhlhe22, Bhlhe40, Clock, Crem, Ebf1, Elf1, Erg, Fli1, Gabpa, Grhl2, Hoxa9, Hsf1, Irf4, Klf1, Klf4, Klf5, Lyl1, Maf, Max, Mef2a, Mef2c, Meis1, Myb, Nfatc1, Nfkb1, Nr2f1, Nr4a1, Pax5, Pgr, Prox1, Rela, Relb, Snapc4, Spib, Srf, Stat5b, Tcf12, Terf1, Terf2, Yy1, Zeb1, Znf207, Znf318 [ReMap, DoRothEA confidence D]; Bach2 [HOCOMOCO, JASPAR, ReMap, DoRothEA confidence C]; Bmal1, Gata1, Myc, Nfe2, Tal1 [HOCOMOCO, ReMap, DoRothEA confidence C]; Cebpa, Runx1, Spi1, Stat1 [PAZAR, ReMap, DoRothEA confidence B]; Ctcf, Egr1, Esr1, Ets1, Foxa1, Mitf, Sox2, Tfap2c, Vdr [PAZAR, DoRothEA confidence D]; Gata2 [HOCOMOCO, PAZAR, DoRothEA confidence C]; Rbpj [JASPAR, ReMap, DoRothEA confidence C]; Runx3, Tcf3 [ARACNe-GTEx, ReMap, DoRothEA confidence C]; Tbx21 [ARACNe-GTEx, HOCOMOCO, ReMap, DoRothEA confidence B]

Target: Sema4d
Identifier: O09126
Protein name: Semaphorin-4D